EMBL GEMs Deinococcus soli Cha et al 2016 N5: Galactose metabolism
Organism: Deinococcus soli Cha et al 2016 N5
4 reactions and 2 genes.
The model file names no subsystems; reactions are grouped by the subsystem or pathway that their identifiers have in BiGG, VMH, KEGG or MetaCyc, so a group may be only a fragment of its pathway.

- H2O + Lactose-6-phosphate -> D-Glucose + D-Galactose 6-phosphate in the cytosol. 6-phospho-beta-galactosidase, encoded by WP_046843924.1.
- D-Galactose 6-phosphate <-> D-Tagatose 6-phosphate in the cytosol. Galactose-6-phosphate isomerase, no gene assigned.
- Alpha-D-Galactose 1-phosphate + H+ + UTP <-> Diphosphate + UDPgalactose in the cytosol. Galactose 1 phosphate uridylyltransferase (EC 2.7.7.64), encoded by WP_046842510.1.
- H2O + Raffinose -> D-Galactose + Sucrose in the cytosol. Raffinose galactohydrolase (EC 3.2.1.22), no gene assigned.

Genes: WP_046843924.1, WP_046842510.1